MapMan bin: Solute transport > carrier-mediated transport > MFS superfamily > SP family > monosaccharide transporter (STP)
Species: Magnolia biondii
Database: MapMan bin assignment (PLAZA 5.0)
Identifier: 24.2.2.1.6
Parent bin: Solute transport > carrier-mediated transport > MFS superfamily > SP family

Genes assigned to this bin (13):
- MBI04_g34098_MAGBIO
- MBI03_g13823_MAGBIO
- MBI18_g45418_MAGBIO
- MBI01_g40484_MAGBIO
- MBI06_g27510_MAGBIO
- MBI04_g27069_MAGBIO
- MBI04_g27067_MAGBIO
- MBI06_g27509_MAGBIO
- MBI04_g33421_MAGBIO
- MBI04_g17681_MAGBIO
- MBI18_g19829_MAGBIO
- MBI02_g25458_MAGBIO
- MBI02_g13235_MAGBIO
